D-alanine biosynthesis in Nonomuraea jiangxiensis

Class: Amino-acid biosynthesis. Proteins placed by automatic annotation (unreviewed entries).

Sub-pathway: D-alanine from L-alanine
Step 1 of 1: alanine racemase (EC 5.1.1.1). Genes: SAMN05421869_103542 (A0A1G8G5U1)
  L-alanine = D-alanine [RHEA:20249]
